Glycerolipid metabolism - Novacetimonas hansenii
KEGG pathway kha00561
Organism: Novacetimonas hansenii (Prokaryotes > Bacteria > Alphaproteobacteria > Novacetimonas)
Genes are placed on KEGG's reference pathway by orthology. The organism may not use every step.
Class: Metabolism > Lipid metabolism

Reactions
- 1-Acyl-sn-glycerol 3-phosphate => Phosphatidate. Phosphatidate + CoA <=> 1-Acyl-sn-glycerol 3-phosphate + Acyl-CoA (R02241, EC 2.3.1.51). Catalysed by 1-acyl-sn-glycerol-3-phosphate acyltransferase: IFJ82_05580.
- Glycerol => sn-Glycerol 3-phosphate. ATP + Glycerol <=> ADP + sn-Glycerol 3-phosphate (R00847, EC 2.7.1.30). Catalysed by glycerol kinase: glpK (IFJ82_10155).
- Acyl phosphate + sn-Glycerol 3-phosphate => 1-Acyl-sn-glycerol 3-phosphate. Acyl phosphate + sn-Glycerol 3-phosphate <=> 1-Acyl-sn-glycerol 3-phosphate + Orthophosphate (R12241, EC 2.3.1.275). Catalysed by acyl phosphate:glycerol-3-phosphate acyltransferase: plsY (IFJ82_04550).
- 1,2-Diacyl-sn-glycerol => Phosphatidate. ATP + 1,2-Diacyl-sn-glycerol <=> ADP + Phosphatidate (R02240, EC 2.7.1.107). Catalysed by diacylglycerol kinase (ATP): IFJ82_01555.
- Digalactosyl-diacylglycerol => 1,2-Diacyl-3-beta-D-galactosyl-sn-glycerol. Digalactosyl-diacylglycerol + H2O <=> 1,2-Diacyl-3-beta-D-galactosyl-sn-glycerol + D-Galactose (R04470, EC 3.2.1.22). Catalysed by alpha-galactosidase: IFJ82_08560.
- D-Glycerate => 2-Phospho-D-glycerate. D-Glycerate + ATP <=> 2-Phospho-D-glycerate + ADP (R08572, EC 2.7.1.165). Catalysed by glycerate 2-kinase: IFJ82_13140.
- Glycerol <=> D-Glyceraldehyde. Glycerol + NADP+ <=> D-Glyceraldehyde + NADPH + H+ (R01041, EC 1.1.1.2). Catalysed by alcohol dehydrogenase (NADP+): IFJ82_14535; alcohol dehydrogenase (NADP+): IFJ82_11200.
- Acyl-[acyl-carrier protein] => Acyl phosphate. Acyl-[acyl-carrier protein] + Orthophosphate <=> Acyl phosphate + Acyl-carrier protein (R12240, EC 2.3.1.274). Catalysed by phosphate acyltransferase: plsX (IFJ82_05900).

Other genes on the map
- IFJ82_08850: PQQ-binding-like beta-propeller repeat protein [K08261; EC 1.1.99.21, 1.1.99.22]
- IFJ82_08845: glycerol dehydrogenase [K28751; EC 1.1.99.21, 1.1.99.22]
- IFJ82_09205: glycerol dehydrogenase [K28751; EC 1.1.99.21, 1.1.99.22]
